Butanoate metabolism - Bradyrhizobium pachyrhizi
KEGG pathway bpah00650
Organism: Bradyrhizobium pachyrhizi (Prokaryotes > Bacteria > Alphaproteobacteria > Bradyrhizobium)
Genes are placed on KEGG's reference pathway by orthology. The organism may not use every step.
Class: Metabolism > Carbohydrate metabolism

Ketone body biosynthesis, acetyl-CoA => acetoacetate/3-hydroxybutyrate/acetone (module M00088, partly present):
1. Acetyl-CoA <=> Acetoacetyl-CoA. 2 Acetyl-CoA <=> CoA + Acetoacetyl-CoA (R00238, EC 2.3.1.9). Catalysed by acetyl-CoA C-acetyltransferase: QA639_30600, QA639_36280, QA639_38945, QA639_39290, QA639_39605, QA639_41030, QA639_08235, QA639_10990, QA639_15145, QA639_18680, QA639_18775, QA639_25850.
2. Acetoacetyl-CoA + Acetyl-CoA => (S)-3-Hydroxy-3-methylglutaryl-CoA. Reaction R01978. No gene is listed for this step.
3. (S)-3-Hydroxy-3-methylglutaryl-CoA => Acetoacetate + Acetyl-CoA. (S)-3-Hydroxy-3-methylglutaryl-CoA <=> Acetyl-CoA + Acetoacetate (R01360, EC 4.1.3.4). Catalysed by hydroxymethylglutaryl-CoA lyase: QA639_00720, QA639_09945, QA639_21975.
4. Acetoacetate <=> (R)-3-Hydroxybutanoate. (R)-3-Hydroxybutanoate + NAD+ <=> Acetoacetate + NADH + H+ (R01361, EC 1.1.1.30). Catalysed by 3-hydroxybutyrate dehydrogenase: QA639_32425, QA639_38235.
5. From the product of step 3: Acetoacetate => Acetone. Acetoacetate <=> Acetone + CO2 (R01366, EC 4.1.1.4). Catalysed by acetoacetate decarboxylase: QA639_36590, QA639_18755.

Further reactions:
* Succinate semialdehyde => Succinate. Succinate semialdehyde + NAD+ + H2O <=> Succinate + NADH + H+ (R00713, EC 1.2.1.16). Catalysed by succinate-semialdehyde dehydrogenase / glutarate-semialdehyde dehydrogenase: QA639_00110, QA639_13050.
* Succinate semialdehyde => Succinate. Succinate semialdehyde + NADP+ + H2O <=> Succinate + NADPH + H+ (R00714, EC 1.2.1.16, 1.2.1.79). Catalysed by succinate-semialdehyde dehydrogenase / glutarate-semialdehyde dehydrogenase: QA639_00110, QA639_13050.
* Acetoacetate <=> Acetoacetyl-CoA. Succinyl-CoA + Acetoacetate <=> Succinate + Acetoacetyl-CoA (R00410, EC 2.8.3.5). Catalysed by 3-oxoacid CoA-transferase subunit A: QA639_06315; 3-oxoacid CoA-transferase subunit B: QA639_06320.
* Acetoacetate => Acetoacetyl-CoA. ATP + Acetoacetate + CoA <=> AMP + Diphosphate + Acetoacetyl-CoA (R01357, EC 6.2.1.16). Catalysed by acetoacetyl-CoA synthetase: QA639_02365.
* Propan-2-ol <=> Acetone. Propan-2-ol + NAD+ <=> Acetone + NADH + H+ (R10703, EC 1.1.1.-). Catalysed by alcohol dehydrogenase: QA639_13220; NAD+-dependent secondary alcohol dehydrogenase Adh1: QA639_17705.
* Acetone => Methyl acetate. Acetone + NADPH + H+ + Oxygen <=> Methyl acetate + NADP+ + H2O (R10704, EC 1.14.13.226). Catalysed by acetone monooxygenase (methyl acetate-forming): QA639_02350.
* Methyl acetate => Methanol. Methyl acetate + H2O <=> Acetate + Methanol (R10705, EC 3.1.1.114). Catalysed by methyl acetate hydrolase: QA639_00120, QA639_02355.
* Succinate <=> Fumarate. Quinone + Succinate <=> Hydroquinone + Fumarate (R02164, EC 1.3.5.1). Catalysed by succinate dehydrogenase flavoprotein subunit: sdhA (QA639_01770); succinate dehydrogenase iron-sulfur subunit: QA639_01765; succinate dehydrogenase cytochrome b subunit: sdhC (QA639_01780); succinate dehydrogenase membrane anchor subunit: sdhD (QA639_01775).
* (R)-Malate <=> Pyruvate. (R)-Malate + NAD+ <=> Pyruvate + CO2 + NADH + H+ (R00215, EC 1.1.1.83). Catalysed by tartrate dehydrogenase/decarboxylase / D-malate dehydrogenase: QA639_36645, QA639_15055.
* Pyruvate => (S)-2-Acetolactate. (S)-2-Acetolactate + CO2 <=> 2 Pyruvate (R00226, EC 2.2.1.6). Catalysed by acetolactate synthase I/II/III large subunit: QA639_30945, QA639_08560, QA639_08890, QA639_15315, QA639_18370; acetolactate synthase I/III small subunit: ilvN (QA639_30935).
* Pyruvate => Acetyl-CoA. 2 Reduced ferredoxin + Acetyl-CoA + CO2 + 2 H+ <=> 2 Oxidized ferredoxin + Pyruvate + CoA (R01196, EC 1.2.7.11). Catalysed by 2-oxoglutarate/2-oxoacid ferredoxin oxidoreductase subunit alpha: QA639_32030; 2-oxoglutarate/2-oxoacid ferredoxin oxidoreductase subunit beta: QA639_32035.
* Crotonoyl-CoA => Butanoyl-CoA. Butanoyl-CoA + NAD+ <=> Crotonoyl-CoA + NADH + H+ (R01171, EC 1.3.1.44). Catalysed by enoyl-[acyl-carrier protein] reductase / trans-2-enoyl-CoA reductase (NAD+): QA639_00280.
* Crotonoyl-CoA <=> (S)-3-Hydroxybutanoyl-CoA. (S)-3-Hydroxybutanoyl-CoA <=> Crotonoyl-CoA + H2O (R03026, EC 4.2.1.150, 4.2.1.17). Catalysed by enoyl-CoA hydratase: QA639_15750; short-chain-enoyl-CoA hydratase: QA639_18020, QA639_23085; 3-hydroxyacyl-CoA dehydrogenase / enoyl-CoA hydratase / 3-hydroxybutyryl-CoA epimerase: QA639_38940, QA639_10995.
* (S)-3-Hydroxybutanoyl-CoA <=> Acetoacetyl-CoA. (S)-3-Hydroxybutanoyl-CoA + NAD+ <=> Acetoacetyl-CoA + NADH + H+ (R01975, EC 1.1.1.35). Catalysed by 3-hydroxyacyl-CoA dehydrogenase / enoyl-CoA hydratase / 3-hydroxybutyryl-CoA epimerase: QA639_38940, QA639_10995; 3-hydroxyacyl-CoA dehydrogenase: QA639_39300.
* (S)-3-Hydroxybutanoyl-CoA <=> Acetoacetyl-CoA. (S)-3-Hydroxybutanoyl-CoA + NADP+ <=> Acetoacetyl-CoA + NADPH + H+ (R01976, EC 1.1.1.157). Catalysed by 3-hydroxybutyryl-CoA dehydrogenase: QA639_05310, QA639_22400.
* (S)-3-Hydroxybutanoyl-CoA <=> (R)-3-Hydroxybutanoyl-CoA (R03276, EC 5.1.2.3). Catalysed by 3-hydroxyacyl-CoA dehydrogenase / enoyl-CoA hydratase / 3-hydroxybutyryl-CoA epimerase: QA639_38940, QA639_10995.
* (R)-3-Hydroxybutanoyl-CoA <=> Acetoacetyl-CoA. (R)-3-Hydroxybutanoyl-CoA + NADP+ <=> Acetoacetyl-CoA + NADPH + H+ (R01977, EC 1.1.1.36). Catalysed by acetoacetyl-CoA reductase: phbB (QA639_33205), phbB (QA639_37280), phbB (QA639_41025).
* (R)-3-Hydroxybutanoyl-CoA <=> Crotonoyl-CoA. (R)-3-Hydroxybutanoyl-CoA <=> Crotonoyl-CoA + H2O (R03027, EC 4.2.1.55). Catalysed by 3-hydroxybutyryl-CoA dehydratase: QA639_15645.
* (R)-3-Hydroxybutanoyl-CoA <=> Poly-beta-hydroxybutyrate. n (R)-3-Hydroxybutanoyl-CoA <=> Poly-beta-hydroxybutyrate + n CoA (R04254, EC 2.3.1.304). Catalysed by poly[(R)-3-hydroxyalkanoate] polymerase subunit PhaC: QA639_37265, QA639_14900, phaC (QA639_20740).
* Poly-beta-hydroxybutyrate <=> (R)-3-((R)-3-Hydroxybutanoyloxy)butanoate. Poly-beta-hydroxybutyrate + H2O <=> Poly[(R)-3-hydroxybutanoate]x + (R)-3-((R)-3-Hydroxybutanoyloxy)butanoate (R05118, EC 3.1.1.75). Catalysed by poly(3-hydroxybutyrate) depolymerase: phaZ (QA639_41350).
* Maleic acid <=> Fumarate (R01087, EC 5.2.1.1). Catalysed by maleate isomerase: QA639_25350.
* Vinylacetyl-CoA <=> Crotonoyl-CoA (R03031, EC 5.3.3.3). Catalysed by 4-hydroxybutyryl-CoA dehydratase / vinylacetyl-CoA-Delta-isomerase: QA639_08730.
* 4-Hydroxybutyryl-CoA <=> Crotonoyl-CoA. 4-Hydroxybutyryl-CoA <=> Crotonoyl-CoA + H2O (R10782, EC 4.2.1.120). Catalysed by 4-hydroxybutyryl-CoA dehydratase / vinylacetyl-CoA-Delta-isomerase: QA639_08730.
* Propane => Propan-2-ol. Propane + NADH + H+ + Oxygen <=> Propan-2-ol + NAD+ + H2O (R10702, EC 1.14.13.227). Catalysed by propane 2-monooxygenase large subunit: QA639_17710; propane 2-monooxygenase small subunit: QA639_17720; propane monooxygenase reductase component: QA639_17715; propane monooxygenase coupling protein: QA639_17725.
